dopamine degradation in Laminaria digitata
Subsystem of phaeogem Laminaria digitata MALE, a genome-scale metabolic model of Laminaria digitata. It holds 3 reactions and 13 genes.

1. 3,4-Dihydroxyphenylacetaldehyde:NAD+ oxidoreductase (RXN6666-5)
   H2O + 3,4-dihydroxyphenylacetaldehyde + NAD+ => 2 H+ + (3,4-dihydroxyphenyl)acetate + NADH  (cytosol)
   Genes: (L_digitata_M_contig97917_1_1 and L_digitata_M_contig153078_1_1) or (L_digitata_M_contig4707_1_1 and L_digitata_M_contig7191_3_1 and L_digitata_M_contig140318_1_1 and L_digitata_M_contig62412_1_1 and L_digitata_M_contig73812_1_1 and L_digitata_M_contig71370_1_1 and L_digitata_M_contig141427_1_1 and L_digitata_M_contig126027_1_1 and L_digitata_M_contig4707_2_1)

2. S-Adenosyl-L-methionine:catechol O-methyltransferase (RXN6666-6)
   S-adenosyl-L-methionine + (3,4-dihydroxyphenyl)acetate => H+ + homovanillate + S-adenosyl-L-homocysteine  (cytosol)
   Genes: (L_digitata_M_contig5451_3_2) or (L_digitata_M_contig2568_1_1)

3. S-Adenosyl-L-methionine:catechol O-methyltransferase (RXN6666-7)
   S-adenosyl-L-methionine + dopamine => H+ + S-adenosyl-L-homocysteine + 3-methoxytyramine  (cytosol)
   Genes: (L_digitata_M_contig5451_3_2) or (L_digitata_M_contig2568_1_1)